Cysteine biosynthesis in Bifidobacterium longum sub infantis ATCC 15697

Genome GCF_000020425.1 (Actinomycetota); 1 of 8 orthologous groups present.

- CysK, Cysteine synthase (COG0031; EC 2.5.1.47): BLON_RS10405 (WP_012578277.1, 212 aa)
Not found in this genome: CysN (COG2895), MET3 (COG2046), CysC (COG0529), CysH (COG0175), CysJ (COG0369), CysI (COG0155), CysE (COG1045)
